Organism: Orenia marismortui. Proteins placed by automatic annotation (unreviewed entries).

Sub-pathway: acetyl-CoA from acetate
Step 1 of 2: acetate kinase (EC 2.7.2.1). Genes: ackA (C7959_10826, A0A4R8H9C2)
  acetate + ATP = acetyl phosphate + ADP [RHEA:11352]

Pathway: acetyl-CoA biosynthesis (metabolic intermediate biosynthesis) in Orenia marismortui.
